Organism: Spirodela polyrhiza
Source: MapMan bin assignment (PLAZA 5.0)

Subgroup 1 (1):
Spipo11G0045600

Subgroup 2 (5):
Spipo13G0030100, Spipo24G0021700, Spipo3G0073000, Spipo9G0007100, Spipo9G0067400

Subgroup 3 (3):
Spipo18G0009300, Spipo3G0035700, Spipo6G0047300

Subgroup 4 (10):
Spipo6G0041900, Spipo1G0108000, Spipo7G0011600, Spipo5G0038300, Spipo12G0041300, Spipo3G0041600, Spipo12G0049800, Spipo4G0014200, Spipo22G0016200, Spipo0G0060200

Subgroup 5 (1):
Spipo11G0029700

Subgroup 6 (2):
Spipo0G0025000, Spipo25G0010200

Subgroup 7 (4):
Spipo0G0002500 Spipo23G0029300 Spipo29G0021200 Spipo7G0036500

Subgroup 8 (8):
Spipo11G0024400 Spipo12G0046700 Spipo16G0010000 Spipo1G0103700 Spipo1G0104800 Spipo24G0001800 Spipo4G0100300 Spipo8G0065000

Subgroup 9 (2):
Spipo2G0106500, Spipo8G0058800

Subgroup 10 (3):
Spipo29G0024600, Spipo16G0050000, Spipo17G0048500

MapMan bin: Cytoskeleton organisation > microtubular network > Kinesin microtubule-based motor protein activities
Identifier: 20.1.3
Parent bin: Cytoskeleton organisation > microtubular network
Child terms with annotated genes: Cytoskeleton organisation > microtubular network > Kinesin microtubule-based motor protein activities > motor protein (Kinesin-1) (1); Cytoskeleton organisation > microtubular network > Kinesin microtubule-based motor protein activities > motor protein (Kinesin-12) (5); Cytoskeleton organisation > microtubular network > Kinesin microtubule-based motor protein activities > motor protein (Kinesin-13) (3); Cytoskeleton organisation > microtubular network > Kinesin microtubule-based motor protein activities > motor protein (Kinesin-14) (10); Cytoskeleton organisation > microtubular network > Kinesin microtubule-based motor protein activities > motor protein (Kinesin-U) (1); Cytoskeleton organisation > microtubular network > Kinesin microtubule-based motor protein activities > motor protein (Kinesin-4) (2); Cytoskeleton organisation > microtubular network > Kinesin microtubule-based motor protein activities > motor protein (Kinesin-5) (4); Cytoskeleton organisation > microtubular network > Kinesin microtubule-based motor protein activities > motor protein (Kinesin-7) (8); Cytoskeleton organisation > microtubular network > Kinesin microtubule-based motor protein activities > motor protein (Kinesin-8) (2); Cytoskeleton organisation > microtubular network > Kinesin microtubule-based motor protein activities > motor protein (Kinesin-10) (3)
